Transport, Outer Membrane Porin in Vibrio natriegens NBRC 15636 = ATCC 14048 = DSM 759 (part 1 of 2)
Subsystem of model_violacein_o2 (27410/group-assignment-2021-group_1_vibrio_natriegens_2021), a genome-scale metabolic model of Vibrio natriegens NBRC 15636 = ATCC 14048 = DSM 759. It holds 232 reactions and 11 genes.
The model file names no subsystems; reactions are grouped by the subsystem or pathway that their identifiers have in BiGG, VMH, KEGG or MetaCyc, so a group may be only a fragment of its pathway.

1. (R)-Propane-1,2-diol transport via diffusion (extracellular to periplasm) (12PPDRtex)
   (R)-Propane-1,2-diol [extracellular space] <=> (R)-Propane-1,2-diol [periplasm]
   Genes: WP_020333911.1 or WP_020335310.1

2. (S)-Propane-1,2-diol transport via diffusion (extracellular to periplasm) (12PPDStex)
   (S)-Propane-1,2-diol [extracellular space] <=> (S)-Propane-1,2-diol [periplasm]
   Genes: WP_020333911.1 or WP_020335310.1

3. 23cAMP transport via diffusion (extracellular to periplasm) (23CAMPtex)
   2',3'-Cyclic AMP [extracellular space] <=> 2',3'-Cyclic AMP [periplasm]
   Genes: WP_020333911.1 or WP_020335310.1

4. 23cCMP transport via diffusion (extracellular to periplasm) (23CCMPtex)
   2',3'-Cyclic CMP [extracellular space] <=> 2',3'-Cyclic CMP [periplasm]
   Genes: WP_020333911.1 or WP_020335310.1

5. 23cGMP transport via diffusion (extracellular to periplasm) (23CGMPtex)
   2',3'-Cyclic GMP [extracellular space] <=> 2',3'-Cyclic GMP [periplasm]
   Genes: WP_020333911.1 or WP_020335310.1

6. 23cUMP transport via diffusion (extracellular to periplasm) (23CUMPtex)
   2',3'-Cyclic UMP [extracellular space] <=> 2',3'-Cyclic UMP [periplasm]
   Genes: WP_020333911.1 or WP_020335310.1

7. Dihydroxyphenylacetaldehyde transport via diffusion (extracellular to periplasm) (34dhpactex)
   3,4-Dihydroxyphenylacetaldehyde [extracellular space] <=> 3,4-Dihydroxyphenylacetaldehyde [periplasm]
   Genes: WP_020333911.1 or WP_020335310.1

8. 3AMP transport via diffusion (extracellular to periplasm) (3AMPtex)
   3'-AMP [extracellular space] <=> 3'-AMP [periplasm]
   Genes: WP_020333911.1 or WP_020335310.1

9. 3CMP transport via diffusion (extracellular to periplasm) (3CMPtex)
   3'-cmp [extracellular space] <=> 3'-cmp [periplasm]
   Genes: WP_020333911.1 or WP_020335310.1

10. 3GMP transport via diffusion (extracellular to periplasm) (3GMPtex)
   3'-GMP [extracellular space] <=> 3'-GMP [periplasm]
   Genes: WP_020333911.1 or WP_020335310.1

11. 3 hydroxyphenylacetic acid transport via diffusion extracellular to periplasm (3hoxpactex)
   3 Hydroxyphenylacetic acid [extracellular space] <=> 3 Hydroxyphenylacetic acid [periplasm]
   Genes: WP_020333911.1 or WP_020334970.1 or WP_020335310.1

12. 3-hydroxypropionate transport via diffusion (extracellular to periplasm) (3HPPtex)
   3-Hydroxypropanoate [extracellular space] <=> 3-Hydroxypropanoate [periplasm]
   Genes: WP_020333911.1 or WP_020335310.1

13. LalaDgluMdap (tripeptide) transport via diffusion (extracellular to periplasm) (3PEPTtex)
   L-alanine-D-glutamate-meso-2,6-diaminoheptanedioate [extracellular space] <=> L-alanine-D-glutamate-meso-2,6-diaminoheptanedioate [periplasm]
   Genes: WP_020333911.1 or WP_020335310.1

14. 3UMP transport via diffusion (extracellular to periplasm) (3UMPtex)
   3'-UMP [extracellular space] <=> 3'-UMP [periplasm]
   Genes: WP_020333911.1 or WP_020335310.1

15. 4-hydroxy-benzyl alcohol transport via diffusion (extracellular to periplasm) (4HBAtex)
   4-Hydroxy-benzyl alcohol [extracellular space] <=> 4-Hydroxy-benzyl alcohol [periplasm]
   Genes: WP_014231597.1 or WP_020335677.1

16. LalaDgluMdapDala (pentapeptide) transport via diffusion (extracellular to periplasm) (4PEPTtex)
   L-alanine-D-glutamate-meso-2,6-diaminoheptanedioate-D-alanine [extracellular space] <=> L-alanine-D-glutamate-meso-2,6-diaminoheptanedioate-D-alanine [periplasm]
   Genes: WP_020333911.1 or WP_020335310.1

17. 5-Dehydro-D-gluconate transport via diffusion (extracellular to periplasm) (5DGLCNtex)
   5-Dehydro-D-gluconate [extracellular space] <=> 5-Dehydro-D-gluconate [periplasm]
   Genes: WP_020333911.1 or WP_020335310.1

18. 4-aminobutyrate transport via diffusion (extracellular to periplasm) (ABUTtex)
   4-Aminobutanoate [extracellular space] <=> 4-Aminobutanoate [periplasm]
   Genes: WP_020333911.1 or WP_020335310.1

19. Acetoacetate transport via diffusion (extracellular to periplasm) (ACACtex)
   Acetoacetate [extracellular space] <=> Acetoacetate [periplasm]
   Genes: WP_020333911.1 or WP_020335310.1

20. Acetaldehyde transport via diffusion (extracellular to periplasm) (ACALDtex)
   Acetaldehyde [extracellular space] <=> Acetaldehyde [periplasm]
   Genes: WP_020333911.1 or WP_020335310.1

21. N-acetyl-D-galactosamine 1-phosphate transport via diffusion (extracellular to periplasm) (ACGAL1Ptex)
   N-Acetyl-D-galactosamine 1-phosphate [extracellular space] <=> N-Acetyl-D-galactosamine 1-phosphate [periplasm]
   Genes: WP_020333911.1 or WP_020335310.1

22. N-acetyl-D-glucosamine 1-phosphate transport via diffusion (extracellular to periplasm) (ACGAM1Ptex)
   N-Acetyl-D-glucosamine 1-phosphate [extracellular space] <=> N-Acetyl-D-glucosamine 1-phosphate [periplasm]
   Genes: WP_020333911.1 or WP_020335310.1

23. N-Acetyl-D-glucosamine transport via diffusion (extracellular to periplasm) (ACGAtex)
   N-Acetyl-D-glucosamine [extracellular space] <=> N-Acetyl-D-glucosamine [periplasm]
   Genes: WP_020333911.1 or WP_020335310.1

24. N-acetyl-D-mannosamine transport via diffusion (extracellular to periplasm) (ACMANAtex)
   N-Acetyl-D-mannosamine [extracellular space] <=> N-Acetyl-D-mannosamine [periplasm]
   Genes: WP_020333911.1 or WP_020335310.1

25. N-acetylmuramate transport via diffusion (extracellular to periplasm) (ACMUMtex)
   N-Acetylmuramate [extracellular space] => N-Acetylmuramate [periplasm]
   Genes: WP_020333911.1 or WP_020335310.1

26. O-Acetyl-L-serine transport via diffusion (extracellular to periplasm) (ACSERtex)
   O-Acetyl-L-serine [extracellular space] <=> O-Acetyl-L-serine [periplasm]
   Genes: WP_020333911.1 or WP_020335310.1

27. Acetate transport via diffusion (extracellular to periplasm) (ACtex)
   Acetate [extracellular space] <=> Acetate [periplasm]
   Genes: WP_014231597.1 or WP_020333911.1 or WP_020335310.1 or WP_020335677.1

28. Adenine transport via diffusion (extracellular to periplasm) (ADEtex)
   Adenine [extracellular space] <=> Adenine [periplasm]
   Genes: WP_020333911.1 or WP_020335310.1

29. Agmatine transport via diffusion (extracellular to periplasm) (AGMtex)
   Agmatine [extracellular space] <=> Agmatine [periplasm]
   Genes: WP_020333911.1 or WP_020335310.1

30. Alpha-ketoglutarate transport via diffusion (extracellular to periplasm) (AKGtex)
   2-Oxoglutarate [extracellular space] <=> 2-Oxoglutarate [periplasm]
   Genes: WP_020333911.1 or WP_020335310.1

31. D-alanyl-D-alanine (DalaDala) transport via diffusion (extracellular to periplasm) (ALAALAtex)
   D-Alanyl-D-alanine [extracellular space] <=> D-Alanyl-D-alanine [periplasm]
   Genes: WP_020333911.1 or WP_020335310.1

32. L-alanine transport via diffusion (extracellular to periplasm) (ALAtex)
   L-Alanine [extracellular space] <=> L-Alanine [periplasm]
   Genes: WP_020333911.1 or WP_020335310.1

33. Allantoin transport via diffusion (extracellular to periplasm) (ALLTNtex)
   Allantoin [extracellular space] <=> Allantoin [periplasm]
   Genes: WP_020333911.1 or WP_020335310.1

34. AMP transport via diffusion (extracellular to periplasm) (AMPtex)
   AMP [extracellular space] <=> AMP [periplasm]
   Genes: WP_020333911.1 or WP_020335310.1

35. GlcNAc-anhMurNAc transport via diffusion (extracellular to periplasm) (ANHGMtex)
   N-Acetyl-D-glucosamine(anhydrous)N-Acetylmuramic acid [extracellular space] <=> N-Acetyl-D-glucosamine(anhydrous)N-Acetylmuramic acid [periplasm]
   Genes: WP_020333911.1 or WP_020335310.1

36. L-arabinose transport via diffusion (extracellular to periplasm) (ARBtex)
   L-Arabinose [extracellular space] <=> L-Arabinose [periplasm]
   Genes: WP_020333911.1 or WP_020335310.1

37. Arbutin transport via diffusion (extracellular to periplasm) (ARBTtex)
   Arbutin [extracellular space] => Arbutin [periplasm]
   Genes: WP_020333911.1 or WP_020335310.1

38. L-arginine transport via diffusion (extracellular to periplasm) (ARGtex)
   L-Arginine [extracellular space] <=> L-Arginine [periplasm]
   Genes: WP_020333911.1 or WP_020335310.1

39. L-ascorbate transport via diffusion (extracellular to periplasm) (ASCBtex)
   L-Ascorbate [extracellular space] <=> L-Ascorbate [periplasm]
   Genes: WP_020333911.1 or WP_020335310.1

40. L-asparagine transport via diffusion (extracellular to periplasm) (ASNtex)
   L-Asparagine [extracellular space] <=> L-Asparagine [periplasm]
   Genes: WP_020333911.1 or WP_020335310.1

41. Arsenite transport via diffusion (extracellular to periplasm) (ASO3tex)
   Arsenite [extracellular space] <=> Arsenite [periplasm]
   Genes: WP_020333911.1 or WP_020335310.1

42. L-aspartate transport via diffusion (extracellular to periplasm) (ASPtex)
   L-Aspartate [extracellular space] <=> L-Aspartate [periplasm]
   Genes: WP_020333911.1 or WP_020335310.1

43. Butanesulfonate transport via diffusion (extracellular to periplasm) (BUTSO3tex)
   Butanesulfonate [extracellular space] <=> Butanesulfonate [periplasm]
   Genes: WP_014231597.1 or WP_020333911.1 or WP_020335310.1 or WP_020335677.1

44. Butyrate transport via diffusion (extracellular to periplasm) (BUTtex)
   Butyrate (n-C4:0) [extracellular space] <=> Butyrate (n-C4:0) [periplasm]
   Genes: WP_014231597.1 or WP_020333911.1 or WP_020335310.1 or WP_020335677.1

45. Calcium (Ca+2) transport via diffusion (extracellular to periplasm) (CA2tex), EC 3.6.3.8
   Calcium [extracellular space] <=> Calcium [periplasm]
   Genes: WP_014231597.1 or WP_020333911.1 or WP_020335310.1 or WP_020335677.1

46. Cadmium (Cd+2) transport via diffusion (extracellular to periplasm) (CD2tex)
   Cadmium [extracellular space] <=> Cadmium [periplasm]
   Genes: WP_014231597.1 or WP_020333911.1 or WP_020335310.1 or WP_020335677.1

47. L-Cysteinylglycine transport via diffusion (extracellular to periplasm) (CGLYtex)
   Cys-Gly [extracellular space] <=> Cys-Gly [periplasm]
   Genes: WP_020333911.1 or WP_020335310.1

48. Choline transport via diffusion (extracellular to periplasm) (CHLtex)
   Choline [extracellular space] <=> Choline [periplasm]
   Genes: WP_020333911.1 or WP_020335310.1

49. Chitobiose transport via diffusion (extracellular to periplasm) (CHTBStex)
   N,N'-diacetylchitobiose [extracellular space] <=> N,N'-diacetylchitobiose [periplasm]
   Genes: WP_020333911.1 or WP_020335310.1

50. Citrate transport via diffusion (extracellular to periplasm) (CITtex)
   Citrate [extracellular space] <=> Citrate [periplasm]
   Genes: WP_020333911.1 or WP_020335310.1

51. Cellobiose transport transport via diffusion extracellular to periplasm (CLBtex)
   Cellobiose [extracellular space] <=> Cellobiose [periplasm]
   Genes: WP_020333911.1 or WP_020334970.1 or WP_020335310.1

52. Cellobiose transport via permease (CLBtpp)
   Cellobiose [periplasm] => Cellobiose [cytosol]
   Genes: WP_020333169.1

53. Chloride (Cl-1) transport via diffusion (extracellular to periplasm) (CLtex)
   Chloride [extracellular space] <=> Chloride [periplasm]
   Genes: WP_014231597.1 or WP_020333911.1 or WP_020335310.1 or WP_020335677.1

54. CMP transport via diffusion (extracellular to periplasm) (CMPtex)
   CMP [extracellular space] <=> CMP [periplasm]
   Genes: WP_020333911.1 or WP_020335310.1

55. Chloramphenicol transport via diffusion (extracellular to periplasm) (CMtex)
   Chloramphenicol [extracellular space] <=> Chloramphenicol [periplasm]
   Genes: WP_020333911.1 or WP_020335310.1

56. CO2 transport via diffusion (extracellular to periplasm) (CO2tex)
   CO2 [extracellular space] <=> CO2 [periplasm]
   Genes: WP_014231597.1 or WP_020333911.1 or WP_020335310.1 or WP_020335677.1

57. Cobalt (Co+2) transport via diffusion (extracellular to periplasm) (COBALT2tex)
   Co2+ [extracellular space] <=> Co2+ [periplasm]
   Genes: WP_014231597.1 or WP_020333911.1 or WP_020335310.1 or WP_020335677.1

58. L-carnitine transport via diffusion (extracellular to periplasm) (CRNtex)
   L-Carnitine [extracellular space] <=> L-Carnitine [periplasm]
   Genes: WP_020333911.1 or WP_020335310.1

59. Copper (Cu+2) transport via diffusion (extracellular to periplasm) (CU2tex)
   Cu2+ [extracellular space] <=> Cu2+ [periplasm]
   Genes: WP_014231597.1 or WP_020333911.1 or WP_020335310.1 or WP_020335677.1

60. Copper (Cu+1) transport via diffusion (extracellular to periplasm) (CUtex)
   Cu+ [extracellular space] <=> Cu+ [periplasm]
   Genes: WP_014231597.1 or WP_020333911.1 or WP_020335310.1 or WP_020335677.1

61. Cyanide transport via diffusion (extracellular to periplasm) (CYANtex)
   Hydrogen cyanide [extracellular space] <=> Hydrogen cyanide [periplasm]
   Genes: WP_020333911.1 or WP_020335310.1

62. Cyanate transport via diffusion (extracellular to periplasm) (CYNTtex)
   Cyanate [extracellular space] <=> Cyanate [periplasm]
   Genes: WP_020333911.1 or WP_020335310.1

63. L-cysteine transport via diffusion (extracellular to periplasm) (CYStex)
   L-Cysteine [extracellular space] <=> L-Cysteine [periplasm]
   Genes: WP_020333911.1 or WP_020335310.1

64. Cytidine transport via diffusion (extracellular to periplasm) (CYTDtex)
   Cytidine [extracellular space] <=> Cytidine [periplasm]
   Genes: WP_020333911.1 or WP_020335310.1

65. D-Alanine transport via diffusion (extracellular to periplasm) (DALAtex)
   D-Alanine [extracellular space] <=> D-Alanine [periplasm]
   Genes: WP_020333911.1 or WP_020335310.1

66. DAMP transport via diffusion (extracellular to periplasm) (DAMPtex)
   DAMP [extracellular space] <=> DAMP [periplasm]
   Genes: WP_020333911.1 or WP_020335310.1

67. D-arabinose transport via diffusion (extracellular to periplasm) (DARBtex)
   D Arabinose [extracellular space] <=> D Arabinose [periplasm]
   Genes: WP_020333911.1 or WP_020334970.1 or WP_020335310.1

68. Decanoate transport via diffusion (extracellular to periplasm) (DCAtex)
   Decanoate (n-C10:0) [extracellular space] <=> Decanoate (n-C10:0) [periplasm]
   Genes: WP_020333911.1 or WP_020335310.1

69. DCMP transport via diffusion (extracellular to periplasm) (DCMPtex)
   DCMP [extracellular space] <=> DCMP [periplasm]
   Genes: WP_020333911.1 or WP_020335310.1

70. 2-dehydro-3-deoxy-D-gluconate transport via diffusion (extracellular to periplasm) (DDGLCNtex)
   2-Dehydro-3-deoxy-D-gluconate [extracellular space] <=> 2-Dehydro-3-deoxy-D-gluconate [periplasm]
   Genes: WP_020333911.1 or WP_020335310.1

71. DGMP transport via diffusion (extracellular to periplasm) (DGMPtex)
   DGMP [extracellular space] <=> DGMP [periplasm]
   Genes: WP_020333911.1 or WP_020335310.1

72. Deoxyguanosine transport via diffusion (extracellular to periplasm) (DGSNtex)
   Deoxyguanosine [extracellular space] <=> Deoxyguanosine [periplasm]
   Genes: WP_020333911.1 or WP_020335310.1

73. Dihydroxyacetone transport via diffusion (extracellular to periplasm) (DHAtex)
   Dihydroxyacetone [extracellular space] <=> Dihydroxyacetone [periplasm]
   Genes: WP_020333911.1 or WP_020335310.1

74. DIMP transport via diffusion (extracellular to periplasm) (DIMPtex)
   DIMP [extracellular space] <=> DIMP [periplasm]
   Genes: WP_020333911.1 or WP_020335310.1

75. Deoxyinosine transport via diffusion (extracellular to periplasm) (DINStex)
   Deoxyinosine [extracellular space] <=> Deoxyinosine [periplasm]
   Genes: WP_020333911.1 or WP_020335310.1

76. D-lactate transport via diffusion (extracellular to periplasm) (D_LACtex)
   D-Lactate [extracellular space] <=> D-Lactate [periplasm]
   Genes: WP_020333911.1 or WP_020335310.1

77. Dimethyl sulfoxide transport via diffusion (extracellular to periplasm) (DMSOtex)
   Dimethyl sulfoxide [extracellular space] <=> Dimethyl sulfoxide [periplasm]
   Genes: WP_020333911.1 or WP_020335310.1

78. Dimethyl sulfide transport via diffusion (extracellular to periplasm) (DMStex)
   Dimethyl sulfide [extracellular space] <=> Dimethyl sulfide [periplasm]
   Genes: WP_020333911.1 or WP_020335310.1

79. Dopamine transport via diffusion (extracellular to periplasm) (DOPAtex)
   Dopamine [extracellular space] <=> Dopamine [periplasm]
   Genes: WP_020333911.1 or WP_020335310.1

80. Doxorubicin transport via diffusion (extracellular to periplasm) (DOXRBCNtex)
   Doxorubicin [extracellular space] <=> Doxorubicin [periplasm]
   Genes: WP_020333911.1 or WP_020335310.1

81. Deoxyribose transport via diffusion extracellular to periplasm (DRIBtex)
   Deoxyribose [extracellular space] <=> Deoxyribose [periplasm]
   Genes: WP_020333911.1 or WP_020335310.1

82. DTMP transport via diffusion (extracellular to periplasm) (DTMPtex)
   DTMP [extracellular space] <=> DTMP [periplasm]
   Genes: WP_020333911.1 or WP_020335310.1

83. DUMP transport via diffusion (extracellular to periplasm) (DUMPtex)
   DUMP [extracellular space] <=> DUMP [periplasm]
   Genes: WP_020333911.1 or WP_020335310.1

84. Ethanolamine transport via diffusion (extracellular) (ETHAtex)
   Ethanolamine [extracellular space] <=> Ethanolamine [periplasm]
   Genes: WP_020333911.1 or WP_020335310.1

85. Ethanesulfonate transport via diffusion (extracellular to periplasm) (ETHSO3tex)
   Ethanesulfonate [extracellular space] <=> Ethanesulfonate [periplasm]
   Genes: WP_014231597.1 or WP_020333911.1 or WP_020335310.1 or WP_020335677.1

86. Ethanol transport via diffusion (extracellular to periplasm) (ETOHtex)
   Ethanol [extracellular space] <=> Ethanol [periplasm]
   Genes: WP_014231597.1 or WP_020333911.1 or WP_020335310.1 or WP_020335677.1

87. Formaldehyde transport via diffusion (extracellular to periplasm) (FALDtex)
   Formaldehyde [extracellular space] <=> Formaldehyde [periplasm]
   Genes: WP_020333911.1 or WP_020335310.1

88. Iron (II) transport via diffusion (extracellular to periplasm) (FE2tex)
   Fe2+ [extracellular space] <=> Fe2+ [periplasm]
   Genes: WP_014231597.1 or WP_020333911.1 or WP_020335310.1 or WP_020335677.1

89. Iron (III) transport via diffusion (extracellular to periplasm) (FE3tex)
   Fe3+ [extracellular space] <=> Fe3+ [periplasm]
   Genes: WP_014231597.1 or WP_020333911.1 or WP_020335310.1 or WP_020335677.1

90. Formamide transport via diffusion extracellular to periplasm (FOAMtex)
   Formamide [extracellular space] <=> Formamide [periplasm]
   Genes: WP_020333911.1 or WP_020335310.1

91. Formate transport via diffusion (extracellular to periplasm) (FORtex)
   Formate [extracellular space] <=> Formate [periplasm]
   Genes: WP_014231597.1 or WP_020333911.1 or WP_020335310.1 or WP_020335677.1

92. D-fructose transport via diffusion (extracellular to periplasm) (FRUtex)
   D-Fructose [extracellular space] <=> D-Fructose [periplasm]
   Genes: WP_020333911.1 or WP_020335310.1

93. D-fructuronate transport via diffusion (extracellular) (FRUURtex)
   D-Fructuronate [extracellular space] <=> D-Fructuronate [periplasm]
   Genes: WP_020333911.1 or WP_020335310.1

94. L-fucose transport via diffusion (extracellular to periplasm) (FUCtex)
   L-Fucose [extracellular space] <=> L-Fucose [periplasm]
   Genes: WP_020333911.1 or WP_020335310.1

95. Fumarate transport via diffusion (extracellular to periplasm) (FUMtex)
   Fumarate [extracellular space] <=> Fumarate [periplasm]
   Genes: WP_020333911.1 or WP_020335310.1

96. Fusidic acid transport via diffusion (extracellular to periplasm) (FUSAtex)
   Fusidic acid [extracellular space] <=> Fusidic acid [periplasm]
   Genes: WP_020333911.1 or WP_020335310.1

97. D-glucose 1-phosphate transport via diffusion (G1Ptex)
   D-Glucose 1-phosphate [extracellular space] <=> D-Glucose 1-phosphate [periplasm]
   Genes: WP_020333911.1 or WP_020335310.1

98. Glycero-3-phosphocholine transport via diffusion (extracellular to periplasm) (G3PCtex)
   Sn-Glycero-3-phosphocholine [extracellular space] <=> Sn-Glycero-3-phosphocholine [periplasm]
   Genes: WP_020333911.1 or WP_020335310.1

99. Glycero-3-phosphoethanolamine transport via diffusion (extracellular to periplasm) (G3PEtex)
   Sn-Glycero-3-phosphoethanolamine [extracellular space] <=> Sn-Glycero-3-phosphoethanolamine [periplasm]
   Genes: WP_020333911.1 or WP_020335310.1

100. Glycerophoglycerol transport via diffusion (extracellular to periplasm) (G3PGtex)
   Glycerophosphoglycerol [extracellular space] <=> Glycerophosphoglycerol [periplasm]
   Genes: WP_020333911.1 or WP_020335310.1

101. Glycero-3-phospho-1-inositol transport via diffusion (extracellular to periplasm) (G3PItex)
   Sn-Glycero-3-phospho-1-inositol [extracellular space] <=> Sn-Glycero-3-phospho-1-inositol [periplasm]
   Genes: WP_020333911.1 or WP_020335310.1

102. Glycerophosphserine transport via diffusion (extracellular to periplasm) (G3PStex)
   Glycerophosphoserine [extracellular space] <=> Glycerophosphoserine [periplasm]
   Genes: WP_020333911.1 or WP_020335310.1

103. D-galactose 1-phosphate transport via diffusion (extracellular to periplasm) (GAL1Ptex)
   Alpha-D-Galactose 1-phosphate [extracellular space] <=> Alpha-D-Galactose 1-phosphate [periplasm]
   Genes: WP_020333911.1 or WP_020335310.1

104. Beta D-galactose transport via diffusion (extracellular to periplasm) (GALBDtex)
   Beta D-Galactose [extracellular space] <=> Beta D-Galactose [periplasm]
   Genes: WP_020333911.1 or WP_020335310.1

105. D-galactarte transport via diffusion (extracellular to periplasm) (GALCTtex)
   D-Galactarate [extracellular space] <=> D-Galactarate [periplasm]
   Genes: WP_020333911.1 or WP_020335310.1

106. D-galactose transport via diffusion (extracellular to periplasm) (GALtex)
   D-Galactose [extracellular space] <=> D-Galactose [periplasm]
   Genes: WP_020333911.1 or WP_020335310.1

107. Galactitol transport via diffusion (extracellular to periplasm) (GALTtex)
   Galactitol [extracellular space] <=> Galactitol [periplasm]
   Genes: WP_020333911.1 or WP_020335310.1

108. D-galacturonate transport via diffusion (extracellular to periplasm) (GALURtex)
   D-Galacturonate [extracellular space] <=> D-Galacturonate [periplasm]
   Genes: WP_014231597.1 or WP_020333911.1 or WP_020335310.1 or WP_020335677.1

109. D-glucosamine transport via diffusion (extracellular to periplasm) (GAMtex)
   D-Glucosamine [extracellular space] <=> D-Glucosamine [periplasm]
   Genes: WP_020333911.1 or WP_020335310.1

110. Gamma-butyrobetaine transport via diffusion (extracellular to periplasm) (GBBTNtex)
   Gamma-butyrobetaine [extracellular space] <=> Gamma-butyrobetaine [periplasm]
   Genes: WP_020333911.1 or WP_020335310.1

111. D-gluconate transport via diffusion (extracellular to periplasm) (GLCNtex)
   D-Gluconate [extracellular space] <=> D-Gluconate [periplasm]
   Genes: WP_020333911.1 or WP_020335310.1

112. D-glucarate transport via diffusion (extracellular to periplasm) (GLCRtex)
   D-Glucarate [extracellular space] <=> D-Glucarate [periplasm]
   Genes: WP_020333911.1 or WP_020335310.1

113. Glucose transport via diffusion (extracellular to periplasm) (GLCtex)
   D-Glucose [extracellular space] <=> D-Glucose [periplasm]
   Genes: WP_014235001.1 or WP_020333911.1 or WP_020335310.1

114. D-glucuronate 1-phosphate transport via diffusion (extracellular to periplasm) (GLCUR1Ptex)
   D-Glucuronate 1-phosphate [extracellular space] <=> D-Glucuronate 1-phosphate [periplasm]
   Genes: WP_020333911.1 or WP_020335310.1

115. D-glucuronat transport via diffusion (extracellular to periplasm) (GLCURtex)
   D-Glucuronate [extracellular space] <=> D-Glucuronate [periplasm]
   Genes: WP_014231597.1 or WP_020333911.1 or WP_020335310.1 or WP_020335677.1